# Limonene and pinene degradation - Nitratireductor thuwali
KEGG pathway ntu00903
Organism: Nitratireductor thuwali (Prokaryotes > Bacteria > Alphaproteobacteria > Nitratireductor)
Projected from a reference pathway through KEGG orthologs, so not all of it need apply to this organism.
Class: Metabolism > Metabolism of terpenoids and polyketides

[Reactions]
  Perillyl aldehyde => Perillic acid. Perillyl aldehyde + H2O + NAD+ <=> Perillic acid + NADH + H+ (R06366, EC 1.2.1.3). Catalysed by aldehyde dehydrogenase (NAD+): betB_1 (NTH_02896), aldB (NTH_04160).
